One subsystem of EMBL GEMs Roseivivax halodurans JCM 10272, a genome-scale metabolic model of Roseivivax halodurans JCM 10272: 5 reactions and 3 genes.
The model file names no subsystems; reactions are grouped by the subsystem or pathway that their identifiers have in BiGG, VMH, KEGG or MetaCyc, so a group may be only a fragment of its pathway.

reaction | equation | compartment | EC | gene rule | PMID
3-hydroxyacyl-CoA dehydratase (3-hydroxyisobutyryl-CoA) (mitochondria) | H2O + 2-Methylprop-2-enoyl-CoA -> (S)-3-Hydroxyisobutyryl-CoA | cytosol | 4.2.1.17 | - | -
2 Methylprop 2 enoyl CoA  2 Methylbut 2 enoyl CoA | H2O + Trans-2-Methylbut-2-enoyl-CoA <-> (S)-3-Hydroxy-2-methylbutyryl-CoA | cytosol | 4.2.1.17 | WP_084782124.1 or WP_084782570.1 | -
3 hydroxyacyl CoA dehydrogenase  2 Methylacetoacetyl CoA | Nicotinamide adenine dinucleotide + (S)-3-Hydroxy-2-methylbutyryl-CoA <-> H+ + Nicotinamide adenine dinucleotide - reduced + 2-Methyl-3-acetoacetyl-CoA | cytosol | 1.1.1.35 | - | -
2-Methylacetyl-CoA thiolase | Coenzyme A + 2-Methyl-3-acetoacetyl-CoA -> Acetyl-CoA + Propanoyl-CoA | cytosol | 2.3.1.9 | WP_037263864.1 | -
2-oxoisovalerate dehydrogenase (acylating; 3-methyl-2-oxopentanoate) | (S)-3-Methyl-2-oxopentanoate + Coenzyme A + Nicotinamide adenine dinucleotide -> CO2 + Nicotinamide adenine dinucleotide - reduced + 2-Methylbutanoyl-CoA | cytosol | 1.2.1.25 | - | -

Genes: WP_084782124.1, WP_084782570.1, WP_037263864.1

Subsystem: Valine, leucine and isoleucine degradation